Glycine biosynthesis in Spiroplasma mirum ATCC 29335

Class: Amino-acid biosynthesis. Proteins placed by automatic annotation (unreviewed entries).

Sub-pathway: glycine from L-serine
Step 1 of 1: glycine hydroxymethyltransferase (EC 2.1.2.1). Genes: glyA (P344_06720, W0GS79)
  (6R)-5,10-methylene-5,6,7,8-tetrahydrofolate + glycine + H2O = (6S)-5,6,7,8-tetrahydrofolate + L-serine [RHEA:15481]
